signalling > receptor kinases > leucine rich repeat IX
Physcomitrium patens, MapMan bin assignment (MapMan 3, cosmoss V1.6)

Identifier: 30.2.9
Parent bin: signalling > receptor kinases

Genes assigned to this bin (2):
- Pp1s245_46V6.1
- Pp1s359_8V6.1
